Organism: Clostridium botulinum A str. Hall. Proteins placed by automatic annotation (unreviewed entries).

Member: acyl phosphate:glycerol-3-phosphate acyltransferase (EC 2.3.1.275). Genes: plsY (CBO2156, A5I3S8)
  an acyl phosphate + sn-glycerol 3-phosphate = a 1-acyl-sn-glycero-3-phosphate + phosphate [RHEA:34075]
Member: phosphate acyltransferase (EC 2.3.1.274). Genes: plsX (CBO2456, A5I4N4)
  a fatty acyl-[ACP] + phosphate = an acyl phosphate + holo-[ACP] [RHEA:42292]

Pathway: phospholipid metabolism (lipid metabolism) in Clostridium botulinum A str. Hall.
